Organism: Ananas comosus
Source: MapMan bin assignment (PLAZA 5.0)

Genes assigned to this bin (4):
LOC109717932, Aco014611, LOC109714074, LOC109720197

MapMan bin: Protein homeostasis > ubiquitin-proteasome system > N-degron pathways > Pro/N-degron pathway > GID ubiquitination complex > component GID7
Identifier: 19.2.1.3.1.7
Parent bin: Protein homeostasis > ubiquitin-proteasome system > N-degron pathways > Pro/N-degron pathway > GID ubiquitination complex
